Gut microbiome atlas model msp_0122: Biotin metabolism
Organism: unclassified Bacteroides (metagenomic species pangenome msp_0122)
4 reactions.
The model file names no subsystems; reactions are grouped by the subsystem or pathway that their identifiers have in BiGG, VMH, KEGG or MetaCyc, so a group may be only a fragment of its pathway.

- PPi + Biotinyl-5-AMP => ATP + H+ + BIOT in the cytosol. Biotin:CoA ligase (AMP-forming) (EC 6.2.1.11, 6.3.4.9, 6.3.4.10, 6.3.4.11, 6.3.4.15), no gene assigned.
- L-Alanine + H+ + Pimeloyl-CoA => CoA + CO2 + 8-Amino-7-oxononanoate in the cytosol. 6-Carboxyhexanoyl-CoA:L-alanine C-carboxyhexanoyltransferase (EC 2.3.1.47), no gene assigned.
- 7-8-Diaminononanoate + S-Adenosyl-4-methylthio-2-oxobutanoate => S-Adenosyl-L-methionine + 8-Amino-7-oxononanoate in the cytosol. S-Adenosyl-L-methionine:8-amino-7-oxononanoate aminotransferase (EC 2.6.1.62), no gene assigned.
- Biotinyl-5-AMP + Apo-[carboxylase] => AMP + Holo-[carboxylase] in the cytosol. Biotinyl-5'-AMP:apo-[carboxylase] ligase (AMP-forming) (EC 6.3.4.9, 6.3.4.10, 6.3.4.11, 6.3.4.15), no gene assigned.